Organism: Dioscorea dumetorum
Source: MapMan bin assignment (PLAZA 5.0)

Genes assigned to this bin (1):
- DDU544G0025

MapMan bin: Carbohydrate metabolism > starch metabolism > biosynthesis > plastidial phosphoglucose isomerase
Identifier: 3.2.2.1
Parent bin: Carbohydrate metabolism > starch metabolism > biosynthesis
